Pathway: Viral life cycle - HIV-1 - Bipolaris oryzae
KEGG pathway bor03250
Organism: Bipolaris oryzae (Eukaryotes > Fungi > Ascomycetes > Dothideomycetes)
The steps and any description are KEGG's general ones. This genome's genes are matched to them by orthology.
Class: Genetic Information Processing > Information processing in viruses

Interactions and regulation (reference wiring, genes placed by orthology)
* COCMIDRAFT_2639 [HGS] binds COCMIDRAFT_31586 [TSG101].
* COCMIDRAFT_8859 [RAN] binds COCMIDRAFT_4114 [XPO1].

Genes
* COCMIDRAFT_40576: hypothetical protein [K09578; EC 5.2.1.8]
* COCMIDRAFT_31443: hypothetical protein [K11648]
* COCMIDRAFT_101749: hypothetical protein [K15436]
* COCMIDRAFT_4252: hypothetical protein [K06062; EC 2.3.1.48]
* COCMIDRAFT_30049: hypothetical protein [K15183]
* COCMIDRAFT_103719: hypothetical protein [K15171]
* COCMIDRAFT_34494: hypothetical protein [K15172]
* COCMIDRAFT_4114: hypothetical protein [K14290]
* COCMIDRAFT_8859: hypothetical protein [K07936]
* COCMIDRAFT_2639: hypothetical protein [K12182]
* COCMIDRAFT_31586: hypothetical protein [K12183]
* COCMIDRAFT_105389: hypothetical protein [K12195]
* COCMIDRAFT_101926: hypothetical protein [K12194]
* COCMIDRAFT_22364: hypothetical protein [K12200]
* COCMIDRAFT_35966: hypothetical protein [K12196]
